One subsystem of EMBL GEMs Pseudomonas xinjiangensis NRRL B 51270, a genome-scale metabolic model of Pseudomonas xinjiangensis NRRL B 51270: 114 reactions and 52 genes.
The model file names no subsystems; reactions are grouped by the subsystem or pathway that their identifiers have in BiGG, VMH, KEGG or MetaCyc, so a group may be only a fragment of its pathway.

- 2-Acyl-sn-glycero-3-phosphoethanolamine (n-C14:1) [periplasm] → 2-Acyl-sn-glycero-3-phosphoethanolamine (n-C14:1) [cytosol]. 2-Acyl-sn-glycero-3-phosphoethanolamine (n-C14:1) transporter via facilitated diffusion (periplasm), no gene assigned.
- H+ [periplasm] + 3,4-Dihydroxybenzoate [periplasm] ⇌ H+ [cytosol] + 3,4-Dihydroxybenzoate [cytosol]. 3,4DHBZ1t LPAREN pp RPAREN, encoded by WP_093392013.1.
- H+ [periplasm] + 4-Hydroxyphenylacetate [periplasm] → H+ [cytosol] + 4-Hydroxyphenylacetate [cytosol]. 4 hydroxyphenylacetate transport in via proton symport periplasm, encoded by WP_093396416.1.
- H+ [periplasm] + 4-Hydroxy-L-threonine [periplasm] ⇌ 4-Hydroxy-L-threonine [cytosol] + H+ [cytosol]. 4-hydroxy-L-threonine transport, no gene assigned.
- Acetoacetate [periplasm] + H+ [periplasm] ⇌ Acetoacetate [cytosol] + H+ [cytosol]. Acetoacetate transport via proton symport  (periplasm), no gene assigned.
- Acetaldehyde [periplasm] ⇌ Acetaldehyde [cytosol]. Acetaldehyde reversible transport (periplasm), spontaneous (no gene).
- Cis-Aconitate [periplasm] → Cis-Aconitate [cytosol]. Cisaconitate transport periplasm, no gene assigned.
- O-Acetyl-L-serine [cytosol] → O-Acetyl-L-serine [periplasm]. O-Acetyl-L-serine export via facilitated transport, encoded by WP_093393673.1.
- Adenine [periplasm] + H+ [periplasm] ⇌ Adenine [cytosol] + H+ [cytosol]. Adenine transport via proton symport (reversible) (periplasm), encoded by WP_093397247.1.
- L-Alanine [periplasm] + Sodium [periplasm] → L-Alanine [cytosol] + Sodium [cytosol]. L-alanine transport in via sodium symport (periplasm), encoded by WP_093397447.1.
- Arsenite [cytosol] + Sodium [periplasm] → Sodium [cytosol] + Arsenite [periplasm]. Arsenite transporter via sodium antiport (periplasm), encoded by WP_093396084.1.
- Beta-Alanine [periplasm] + H+ [periplasm] → Beta-Alanine [cytosol] + H+ [cytosol]. Beta-alanine transport in via proton symport (periplasm), no gene assigned.
- H+ [periplasm] + Benzoate [periplasm] → H+ [cytosol] + Benzoate [cytosol]. Benzoate transport in via proton symport (periplasm), no gene assigned.
- Choline [periplasm] + H+ [periplasm] → Choline [cytosol] + H+ [cytosol]. Choline transport via proton symport (periplasm), encoded by WP_093392001.1.
- Phosphoenolpyruvate [cytosol] + N,N'-diacetylchitobiose [periplasm] → Diacetylchitobiose-6-phosphate [cytosol] + Pyruvate [cytosol]. Chitobiose transport via PEP:Pyr PTS (periplasm), encoded by WP_093391198.1.
- Citrate [cytosol] + H+ [periplasm] → H+ [cytosol] + Citrate [periplasm]. Citrate transport out via proton antiport (periplasm), no gene assigned.
- CO2 [periplasm] ⇌ CO2 [cytosol]. CO2 transporter via diffusion (periplasm), spontaneous (no gene).
- ATP [cytosol] + L-Cysteine [cytosol] + H2O [cytosol] → ADP [cytosol] + H+ [cytosol] + Phosphate [cytosol] + L-Cysteine [periplasm]. L-cysteine export via ABC system (cytoplasm to periplasm) (EC 3.6.3.21), encoded by WP_093397060.1 and WP_093397063.1.
- L-Cysteine [cytosol] → L-Cysteine [periplasm]. L-cysteine export via facilitated transport, encoded by WP_093393673.1.
- H+ [periplasm] + D Arabinose [periplasm] → H+ [cytosol] + D Arabinose [cytosol]. D-arabinose transport via proton symport (periplasm), encoded by WP_093394990.1.
- H+ [periplasm] + D-Lactate [periplasm] ⇌ H+ [cytosol] + D-Lactate [cytosol]. D-lactate transport via proton symport (periplasm), no gene assigned.
- ATP [cytosol] + H2O [cytosol] + Ethanesulfonate [periplasm] → ADP [cytosol] + Ethanesulfonate [cytosol] + H+ [cytosol] + Phosphate [cytosol]. Ethanesulfonate transport via ABC system (periplasm), encoded by (WP_093391437.1 and WP_093392009.1 and WP_093397814.1) or (WP_093391437.1 and WP_093392240.1 and WP_093397814.1) or (WP_093391437.1 and WP_093396410.1 and WP_093397814.1).
- Ethanol [periplasm] ⇌ Ethanol [cytosol]. Ethanol reversible transport via diffusion (periplasm), spontaneous (no gene).
- ATP [cytosol] + CoA [cytosol] + H+ [periplasm] + Isobutyrate [periplasm] → AMP [cytosol] + H+ [cytosol] + Diphosphate [cytosol] + Isobutyryl-CoA [cytosol]. Fatty-acid--CoA ligase (isobutanoate transport via vectoral Co-A coupling), no gene assigned.
- Formaldehyde [periplasm] ⇌ Formaldehyde [cytosol]. Formaldehyde transport via diffusion (periplasm), spontaneous (no gene).
- GTP [cytosol] + H2O [cytosol] + Fe2+ [periplasm] → Fe2+ [cytosol] + GDP [cytosol] + H+ [cytosol] + Phosphate [cytosol]. Iron (II) transport via ABC system (GTP) (periplasm), encoded by WP_093394560.1.
- GTP [cytosol] + H2O [cytosol] + Fe3+ [periplasm] → Fe3+ [cytosol] + GDP [cytosol] + H+ [cytosol] + Phosphate [cytosol]. Iron (III) transport via ABC system (GTP) (periplasm), encoded by WP_093394560.1.
- ATP [cytosol] + Enterochelin [cytosol] + H2O [cytosol] → ADP [cytosol] + H+ [cytosol] + Phosphate [cytosol] + Enterochelin [periplasm]. Enterochelin transport2 via ABC system periplasm, encoded by WP_093393063.1.
- Phosphoenolpyruvate [cytosol] + D-Fructose [periplasm] → D-Fructose 6-phosphate [cytosol] + Pyruvate [cytosol]. Fructose transport via PEP:Pyr PTS (f6p generating) (periplasm), no gene assigned.
- ATP [cytosol] + H2O [cytosol] + Sn-Glycero-3-phosphocholine [periplasm] → ADP [cytosol] + Sn-Glycero-3-phosphocholine [cytosol] + H+ [cytosol] + Phosphate [cytosol]. Sn-glycerol-3-phosphocholine transport via ABC system (periplasm), no gene assigned.
- ATP [cytosol] + H2O [cytosol] + Sn-Glycero-3-phosphoethanolamine [periplasm] → ADP [cytosol] + Sn-Glycero-3-phosphoethanolamine [cytosol] + H+ [cytosol] + Phosphate [cytosol]. Sn-glycerol-3-phosphoethanolamine transport via ABC system (periplasm), no gene assigned.
- ATP [cytosol] + H2O [cytosol] + Glycerophosphoglycerol [periplasm] → ADP [cytosol] + Glycerophosphoglycerol [cytosol] + H+ [cytosol] + Phosphate [cytosol]. Sn-glycerol-3-phosphoglycerol transport via ABC system (periplasm), no gene assigned.
- ATP [cytosol] + H2O [cytosol] + Glycerophosphoserine [periplasm] → ADP [cytosol] + Glycerophosphoserine [cytosol] + H+ [cytosol] + Phosphate [cytosol]. Sn-glycerol-3-phosphoserine transport via ABC system (periplasm), no gene assigned.
- D-Galactose [periplasm] + H+ [periplasm] → D-Galactose [cytosol] + H+ [cytosol]. D-galactose transport in via proton symport (periplasm), no gene assigned.
- D-Galacturonate [periplasm] + H+ [periplasm] ⇌ D-Galacturonate [cytosol] + H+ [cytosol]. D-galacturonate transport via proton symport, reversible (periplasm), encoded by WP_093392870.1.
- D-Glucuronate [periplasm] + H+ [periplasm] ⇌ D-Glucuronate [cytosol] + H+ [cytosol]. D-glucuronate transport via proton symport, reversible (periplasm), encoded by WP_093392870.1.
- Glycine betaine [periplasm] + H+ [periplasm] → Glycine betaine [cytosol] + H+ [cytosol]. Glycine betaine transport via proton symport (periplasm), no gene assigned.
- ATP [cytosol] + H2O [cytosol] + Glycerol 2-phosphate [periplasm] → ADP [cytosol] + Glycerol 2-phosphate [cytosol] + H+ [cytosol] + Phosphate [cytosol]. Sn-Glycerol 2-phosphate transport via ABC system (periplasm), no gene assigned.
- Glycolate [periplasm] + H+ [periplasm] ⇌ Glycolate [cytosol] + H+ [cytosol]. Glycolate transport via proton symport, reversible (periplasm), no gene assigned.
- Glycerol [cytosol] ⇌ Glycerol [periplasm]. Glycerol transport via channel (periplasm), spontaneous (no gene).
- Glycine [periplasm] + Sodium [periplasm] → Glycine [cytosol] + Sodium [cytosol]. Glycine transport in via sodium symport (periplasm), encoded by WP_093397447.1.
- ATP [cytosol] + Reduced glutathione [cytosol] + H2O [cytosol] → ADP [cytosol] + H+ [cytosol] + Phosphate [cytosol] + Reduced glutathione [periplasm]. Glutathione export via ABC system (cytoplasm to periplasm), encoded by WP_093391935.1 or (WP_093397060.1 and WP_093397063.1).
- H2O [periplasm] ⇌ H2O [cytosol]. H2O transport via diffusion (periplasm), spontaneous (no gene).
- Hydrogen sulfide [cytosol] → Hydrogen sulfide [periplasm]. H2s transport (periplasm), spontaneous (no gene).
- H+ [periplasm] + Hexanoate (n-C6:0) [periplasm] ⇌ H+ [cytosol] + Hexanoate (n-C6:0) [cytosol]. Hexanoate transport via proton symport, reversible (periplasm), no gene assigned.
- L-Homoserine [cytosol] + H+ [periplasm] → H+ [cytosol] + L-Homoserine [periplasm]. L-homoserineserine efflux via proton symport, encoded by WP_093397396.1.
- H+ [periplasm] + Isocitrate [periplasm] ⇌ H+ [cytosol] + Isocitrate [cytosol]. ICITt kt, no gene assigned.
- ATP [cytosol] + H2O [cytosol] + L-Isoleucine [periplasm] → ADP [cytosol] + H+ [cytosol] + L-Isoleucine [cytosol] + Phosphate [cytosol]. L-isoleucine transport via ABC system (periplasm), encoded by WP_093391654.1 and WP_093391655.1 and WP_093391656.1 and WP_093391657.1 and WP_093397309.1.
- H+ [cytosol] + Indole [cytosol] → H+ [periplasm] + Indole [periplasm]. Indole transport via proton symport, irreversible (periplasm), encoded by WP_093391903.1 or WP_093397578.1 or (WP_093393512.1 and WP_093397578.1) or (WP_093391536.1 and WP_093393512.1 and WP_093397578.1).
- ATP [cytosol] + H2O [cytosol] + Isethionic acid [periplasm] → ADP [cytosol] + H+ [cytosol] + Isethionic acid [cytosol] + Phosphate [cytosol]. Isethionate transport via ABC system (periplasm), encoded by (WP_093391437.1 and WP_093392009.1 and WP_093396601.1) or (WP_093391437.1 and WP_093392009.1 and WP_093397814.1) or (WP_093391437.1 and WP_093392240.1 and WP_093397814.1) or (WP_093391437.1 and WP_093396410.1 and WP_093397814.1).
- ATP [cytosol] + H2O [cytosol] + KDO(2)-lipid IV(A) [cytosol] → ADP [cytosol] + H+ [cytosol] + Phosphate [cytosol] + KDO(2)-lipid IV(A) [periplasm]. KDO(2)-lipid IV A transport via ABC system (periplasm), encoded by WP_093393063.1.
- ATP [cytosol] + H2O [cytosol] + L-Leucine [periplasm] → ADP [cytosol] + H+ [cytosol] + L-Leucine [cytosol] + Phosphate [cytosol]. L-leucine transport via ABC system (periplasm), encoded by (WP_093391654.1 and WP_093391655.1 and WP_093391656.1 and WP_093397309.1) or (WP_093391654.1 and WP_093391655.1 and WP_093391656.1 and WP_093391657.1 and WP_093397309.1).
- ATP [cytosol] + H2O [cytosol] + Maltose [periplasm] → ADP [cytosol] + H+ [cytosol] + Maltose [cytosol] + Phosphate [cytosol]. Maltose transport via ABC system (periplasm) (EC 3.6.3.19), no gene assigned.
- ATP [cytosol] + H2O [cytosol] + Maltohexaose [periplasm] → ADP [cytosol] + H+ [cytosol] + Maltohexaose [cytosol] + Phosphate [cytosol]. Maltohexaose transport via ABC system (periplasm), no gene assigned.
- Methanol [periplasm] ⇌ Methanol [cytosol]. Methanol reversible transport via diffusion (periplasm), spontaneous (no gene).
- ATP [cytosol] + H2O [cytosol] + L-Methionine [periplasm] → ADP [cytosol] + H+ [cytosol] + L-Methionine [cytosol] + Phosphate [cytosol]. L-methionine transport via ABC system (periplasm), encoded by WP_093392901.1 and WP_093395869.1.
- ATP [cytosol] + H2O [cytosol] + Methanesulfonate [periplasm] → ADP [cytosol] + H+ [cytosol] + Methanesulfonate [cytosol] + Phosphate [cytosol]. Methanesulfonate transport via ABC system (periplasm), encoded by (WP_093391437.1 and WP_093392009.1 and WP_093397814.1) or (WP_093391437.1 and WP_093392240.1 and WP_093397814.1) or (WP_093391437.1 and WP_093396410.1 and WP_093397814.1).
- Nicotinate [periplasm] → Nicotinate [cytosol]. Nicotinic acid uptake (periplasm), no gene assigned.
- Potassium [cytosol] + Ammonium [periplasm] → Ammonium [cytosol] + Potassium [periplasm]. Ammonium transport out via K+ antiport (periplasm), encoded by WP_093392879.1.
- H2O [cytosol] + NMN [periplasm] → H+ [cytosol] + Nicotinamide [cytosol] + Alpha-D-Ribose 5-phosphate [cytosol]. NMN transport via NMN glycohydrolase (periplasm) (EC 3.2.2.14), no gene assigned.
- ATP [cytosol] + H2O [cytosol] + Nitrate [periplasm] → ADP [cytosol] + H+ [cytosol] + Nitrate [cytosol] + Phosphate [cytosol]. Nitrate transport via ABC system (periplasm) (EC 3.6.3.26), encoded by WP_093391945.1 and WP_093397123.1.
- Formate [cytosol] + Oxalate [periplasm] ⇌ Oxalate [cytosol] + Formate [periplasm]. Oxalate:Formate antiporter (periplasm), no gene assigned.
- ATP [cytosol] + H2O [cytosol] + 1,2-didodecanoyl-sn-glycerol 3-phosphate [cytosol] → ADP [cytosol] + H+ [cytosol] + Phosphate [cytosol] + 1,2-didodecanoyl-sn-glycerol 3-phosphate [periplasm]. Phosphatidate transport via ABC system (n-C12:0, periplasm), encoded by WP_093393063.1.
- ATP [cytosol] + H2O [cytosol] + 1,2-ditetradecanoyl-sn-glycerol 3-phosphate [cytosol] → ADP [cytosol] + H+ [cytosol] + Phosphate [cytosol] + 1,2-ditetradecanoyl-sn-glycerol 3-phosphate [periplasm]. Phosphatidate transport via ABC system (n-C14:0, periplasm), encoded by WP_093393063.1.
- ATP [cytosol] + H2O [cytosol] + 1,2-ditetradec-7-enoyl-sn-glycerol 3-phosphate [cytosol] → ADP [cytosol] + H+ [cytosol] + Phosphate [cytosol] + 1,2-ditetradec-7-enoyl-sn-glycerol 3-phosphate [periplasm]. Phosphatidate transport via ABC system (n-C14:1, periplasm), encoded by WP_093393063.1.
- ATP [cytosol] + H2O [cytosol] + 1,2-dihexadecanoyl-sn-glycerol 3-phosphate [cytosol] → ADP [cytosol] + H+ [cytosol] + Phosphate [cytosol] + 1,2-dihexadecanoyl-sn-glycerol 3-phosphate [periplasm]. Phosphatidate transport via ABC system (n-C16:0, periplasm), encoded by WP_093393063.1.
- ATP [cytosol] + H2O [cytosol] + 1,2-dihexadec-9-enoyl-sn-glycerol 3-phosphate [cytosol] → ADP [cytosol] + H+ [cytosol] + Phosphate [cytosol] + 1,2-dihexadec-9-enoyl-sn-glycerol 3-phosphate [periplasm]. Phosphatidate transport via ABC system (n-C16:1, periplasm), encoded by WP_093393063.1.
- ATP [cytosol] + H2O [cytosol] + 1,2-dioctadecanoyl-sn-glycerol 3-phosphate [cytosol] → ADP [cytosol] + H+ [cytosol] + Phosphate [cytosol] + 1,2-dioctadecanoyl-sn-glycerol 3-phosphate [periplasm]. Phosphatidate transport via ABC system (n-C18:0, periplasm), encoded by WP_093393063.1.
- ATP [cytosol] + H2O [cytosol] + 1,2-dioctadec-11-enoyl-sn-glycerol 3-phosphate [cytosol] → ADP [cytosol] + H+ [cytosol] + Phosphate [cytosol] + 1,2-dioctadec-11-enoyl-sn-glycerol 3-phosphate [periplasm]. Phosphatidate transport via ABC system (n-C18:1, periplasm), encoded by WP_093393063.1.
- Sodium [periplasm] + Phenylacetic acid [periplasm] ⇌ Sodium [cytosol] + Phenylacetic acid [cytosol]. Phenylacetic acid transport via sodium symport MSF, no gene assigned.
- ATP [cytosol] + H2O [cytosol] + Phosphatidylethanolamine (didodecanoyl, n-C12:0) [cytosol] → ADP [cytosol] + H+ [cytosol] + Phosphate [cytosol] + Phosphatidylethanolamine (didodecanoyl, n-C12:0) [periplasm]. Phosphatidylethanolamine transport via ABC system (n-C12:0, periplasm), encoded by WP_093391530.1 or WP_093393063.1.
- ATP [cytosol] + H2O [cytosol] + Phosphatidylethanolamine (ditetradecanoyl, n-C14:0) [cytosol] → ADP [cytosol] + H+ [cytosol] + Phosphate [cytosol] + Phosphatidylethanolamine (ditetradecanoyl, n-C14:0) [periplasm]. Phosphatidylethanolamine transport via ABC system (n-C14:0, periplasm), encoded by WP_093393063.1.
- ATP [cytosol] + H2O [cytosol] + Phosphatidylethanolamine (ditetradec-7-enoyl, n-C14:1) [cytosol] → ADP [cytosol] + H+ [cytosol] + Phosphate [cytosol] + Phosphatidylethanolamine (ditetradec-7-enoyl, n-C14:1) [periplasm]. Phosphatidylethanolamine transport via ABC system (n-C14:1, periplasm), encoded by WP_093393063.1.
- ATP [cytosol] + H2O [cytosol] + Phosphatidylethanolamine (dihexadecanoyl, n-C16:0) [cytosol] → ADP [cytosol] + H+ [cytosol] + Phosphate [cytosol] + Phosphatidylethanolamine (dihexadecanoyl, n-C16:0) [periplasm]. Phosphatidylethanolamine transport via ABC system (n-C16:0, periplasm), encoded by WP_093391530.1 or WP_093393063.1.
- ATP [cytosol] + H2O [cytosol] + Phosphatidylethanolamine (dihexadec-9enoyl, n-C16:1) [cytosol] → ADP [cytosol] + H+ [cytosol] + Phosphate [cytosol] + Phosphatidylethanolamine (dihexadec-9enoyl, n-C16:1) [periplasm]. Phosphatidylethanolamine transport via ABC system (n-C16:1, periplasm), encoded by WP_093391530.1 or WP_093393063.1.
- ATP [cytosol] + H2O [cytosol] + Phosphatidylethanolamine (dioctadecanoyl, n-C18:0) [cytosol] → ADP [cytosol] + H+ [cytosol] + Phosphate [cytosol] + Phosphatidylethanolamine (dioctadecanoyl, n-C18:0) [periplasm]. Phosphatidylethanolamine transport via ABC system (n-C18:0, periplasm), encoded by WP_093391530.1 or WP_093393063.1.
- ATP [cytosol] + H2O [cytosol] + Phosphatidylethanolamine (dioctadec-11-enoyl, n-C18:1) [cytosol] → ADP [cytosol] + H+ [cytosol] + Phosphate [cytosol] + Phosphatidylethanolamine (dioctadec-11-enoyl, n-C18:1) [periplasm]. Phosphatidylethanolamine transport via ABC system (n-C18:1, periplasm), encoded by WP_093391530.1 or WP_093393063.1.
- ATP [cytosol] + H2O [cytosol] + Phosphatidylglycerol (didodecanoyl, n-C12:0) [cytosol] → ADP [cytosol] + H+ [cytosol] + Phosphate [cytosol] + Phosphatidylglycerol (didodecanoyl, n-C12:0) [periplasm]. Phosphatidylglycerol transport via ABC system (n-C12:0, periplasm), encoded by WP_093393063.1.
- ATP [cytosol] + H2O [cytosol] + Phosphatidylglycerol (ditetradecanoyl, n-C14:0) [cytosol] → ADP [cytosol] + H+ [cytosol] + Phosphate [cytosol] + Phosphatidylglycerol (ditetradecanoyl, n-C14:0) [periplasm]. Phosphatidylglycerol transport via ABC system (n-C14:0, periplasm), encoded by WP_093393063.1.
- ATP [cytosol] + H2O [cytosol] + Phosphatidylglycerol (ditetradec-7-enoyl, n-C14:1) [cytosol] → ADP [cytosol] + H+ [cytosol] + Phosphate [cytosol] + Phosphatidylglycerol (ditetradec-7-enoyl, n-C14:1) [periplasm]. Phosphatidylglycerol transport via ABC system (n-C14:1, periplasm), encoded by WP_093393063.1.
- ATP [cytosol] + H2O [cytosol] + Phosphatidylglycerol (dihexadecanoyl, n-C16:0) [cytosol] → ADP [cytosol] + H+ [cytosol] + Phosphate [cytosol] + Phosphatidylglycerol (dihexadecanoyl, n-C16:0) [periplasm]. Phosphatidylglycerol transport via ABC system (n-C16:0, periplasm), encoded by WP_093393063.1.
- ATP [cytosol] + H2O [cytosol] + Phosphatidylglycerol (dihexadec-9-enoyl, n-C16:1) [cytosol] → ADP [cytosol] + H+ [cytosol] + Phosphate [cytosol] + Phosphatidylglycerol (dihexadec-9-enoyl, n-C16:1) [periplasm]. Phosphatidylglycerol transport via ABC system (n-C16:1, periplasm), encoded by WP_093393063.1.
- ATP [cytosol] + H2O [cytosol] + Phosphatidylglycerol (dioctadecanoyl, n-C18:0) [cytosol] → ADP [cytosol] + H+ [cytosol] + Phosphate [cytosol] + Phosphatidylglycerol (dioctadecanoyl, n-C18:0) [periplasm]. Phosphatidylglycerol transport via ABC system (n-C18:0, periplasm), encoded by WP_093393063.1.
- ATP [cytosol] + H2O [cytosol] + Phosphatidylglycerol (dioctadec-11-enoyl, n-C18:1) [cytosol] → ADP [cytosol] + H+ [cytosol] + Phosphate [cytosol] + Phosphatidylglycerol (dioctadec-11-enoyl, n-C18:1) [periplasm]. Phosphatidylglycerol transport via ABC system (n-C18:1, periplasm), encoded by WP_093393063.1.
- ATP [cytosol] + H2O [cytosol] + Phosphatidylglycerophosphate (didodecanoyl, n-C12:0) [cytosol] → ADP [cytosol] + H+ [cytosol] + Phosphate [cytosol] + Phosphatidylglycerophosphate (didodecanoyl, n-C12:0) [periplasm]. Phosphatidylglycerophosphate transport via ABC system (n-C12:0, periplasm), encoded by WP_093391530.1 or WP_093393063.1.
- ATP [cytosol] + H2O [cytosol] + Phosphatidylglycerophosphate (ditetradecanoyl, n-C14:0) [cytosol] → ADP [cytosol] + H+ [cytosol] + Phosphate [cytosol] + Phosphatidylglycerophosphate (ditetradecanoyl, n-C14:0) [periplasm]. Phosphatidylglycerophosphate transport via ABC system (n-C14:0, periplasm), encoded by WP_093393063.1.
- ATP [cytosol] + H2O [cytosol] + Phosphatidylglycerophosphate (dihexadecanoyl, n-C16:0) [cytosol] → ADP [cytosol] + H+ [cytosol] + Phosphate [cytosol] + Phosphatidylglycerophosphate (dihexadecanoyl, n-C16:0) [periplasm]. Phosphatidylglycerophosphate transport via ABC system (n-C16:0, periplasm), encoded by WP_093391530.1 or WP_093393063.1.
- ATP [cytosol] + H2O [cytosol] + Phosphatidylglycerophosphate (dihexadec-9-enoyl, n-C16:1) [cytosol] → ADP [cytosol] + H+ [cytosol] + Phosphate [cytosol] + Phosphatidylglycerophosphate (dihexadec-9-enoyl, n-C16:1) [periplasm]. Phosphatidylglycerophosphate transport via ABC system (n-C16:1, periplasm), encoded by WP_093391530.1 or WP_093393063.1.
- ATP [cytosol] + H2O [cytosol] + Phosphatidylglycerophosphate (dioctadecanoyl, n-C18:0) [cytosol] → ADP [cytosol] + H+ [cytosol] + Phosphate [cytosol] + Phosphatidylglycerophosphate (dioctadecanoyl, n-C18:0) [periplasm]. Phosphatidylglycerophosphate transport via ABC system (n-C18:0, periplasm), encoded by WP_093391530.1 or WP_093393063.1.
- ATP [cytosol] + H2O [cytosol] + Phosphatidylglycerophosphate (dioctadec-11-enoyl, n-C18:1) [cytosol] → ADP [cytosol] + H+ [cytosol] + Phosphate [cytosol] + Phosphatidylglycerophosphate (dioctadec-11-enoyl, n-C18:1) [periplasm]. Phosphatidylglycerophosphate transport via ABC system (n-C18:1, periplasm), encoded by WP_093391530.1 or WP_093393063.1.
- Sodium [periplasm] + (R)-Pantothenate [periplasm] → Sodium [cytosol] + (R)-Pantothenate [cytosol]. Pantothenate sodium symporter (periplasm), encoded by WP_093392022.1.
- Sodium [periplasm] + Propionate (n-C3:0) [periplasm] → Sodium [cytosol] + Propionate (n-C3:0) [cytosol]. Na+/Propionate symporter (periplasm), encoded by WP_093392133.1.
- H+ [periplasm] + Phenylpropanoate [periplasm] ⇌ H+ [cytosol] + Phenylpropanoate [cytosol]. 3-phenylpropionate transport via proton symport, reversible (periplasm), encoded by WP_093392090.1.
- ATP [cytosol] + H2O [cytosol] + L-Prolinylglycine [periplasm] → ADP [cytosol] + H+ [cytosol] + Phosphate [cytosol] + L-Prolinylglycine [cytosol]. L-Prolinylglycine (Pro-Gly) transport via ABC system (periplasm), no gene assigned.
- Sodium [periplasm] + L-Proline [periplasm] → Sodium [cytosol] + L-Proline [cytosol]. Na+/Proline-L symporter (periplasm), encoded by WP_093392133.1.
- ATP [cytosol] + H2O [cytosol] + Putrescine [periplasm] → ADP [cytosol] + H+ [cytosol] + Phosphate [cytosol] + Putrescine [cytosol]. Putrescine transport via ABC system (periplasm) (EC 3.6.3.31), encoded by WP_093391437.1 or (WP_093396678.1 and WP_093396680.1 and WP_093396683.1 and WP_093396688.1) or (WP_093396678.1 and WP_093396680.1 and WP_093396683.1 and WP_093397839.1).
- ATP [cytosol] + H2O [cytosol] + Salmochelin-S4 [cytosol] → ADP [cytosol] + H+ [cytosol] + Phosphate [cytosol] + Salmochelin-S4 [periplasm]. Salmochelin S4 transport via ABC system periplasm, encoded by WP_093393063.1.
- Spermidine [cytosol] + H+ [periplasm] → H+ [cytosol] + Spermidine [periplasm]. Spermidine transport out via proton antiport (periplasm), encoded by WP_093393388.1.
- Phosphoenolpyruvate [cytosol] + Sucrose [periplasm] → Pyruvate [cytosol] + Sucrose 6-phosphate [cytosol]. Sucrose transport via PEP:Pyr  (periplasm), no gene assigned.
- D-tartrate [periplasm] ⇌ D-tartrate [cytosol]. D Tartrate facilitated transport periplasm, no gene assigned.
- ATP [cytosol] + H2O [cytosol] + Taurine [periplasm] → ADP [cytosol] + H+ [cytosol] + Phosphate [cytosol] + Taurine [cytosol]. Taurine transport via ABC system (periplasm) (EC 3.6.3.36), encoded by WP_093391437.1 and WP_093392009.1 and WP_093396601.1.
- Phosphoenolpyruvate [cytosol] + Trehalose [periplasm] → Pyruvate [cytosol] + Alpha,alpha'-Trehalose 6-phosphate [cytosol]. Trehalose transport via PEP:Pyr PTS (periplasm) (EC 2.7.1.69), no gene assigned.
- H+ [periplasm] + 4-Hydroxybenzoate [periplasm] ⇌ 4-Hydroxybenzoate [cytosol] + H+ [cytosol]. UHBZ1t LPAREN pp RPAREN, encoded by WP_093392013.1.
- ATP [cytosol] + H2O [cytosol] + L-Valine [periplasm] → ADP [cytosol] + H+ [cytosol] + Phosphate [cytosol] + L-Valine [cytosol]. L-valine transport via ABC system (periplasm), encoded by WP_093391654.1 and WP_093391655.1 and WP_093391656.1 and WP_093391657.1 and WP_093397309.1.
- H+ [periplasm] + Xanthosine [periplasm] ⇌ H+ [cytosol] + Xanthosine [cytosol]. Xanthosine transport via proton symport (periplasm), no gene assigned.
- Agmatine [cytosol] + L-Arginine [periplasm] ⇌ L-Arginine [cytosol] + Agmatine [periplasm]. Arginine/agmatine antiport (periplasm), no gene assigned.
- L-Arginine [cytosol] + H+ [periplasm] → H+ [cytosol] + L-Arginine [periplasm]. L-arginine transport out via proton antiport (cytoplasm to periplasm), encoded by WP_093397336.1.
- H+ [periplasm] + Arsenate [periplasm] ⇌ Arsenate [cytosol] + H+ [cytosol]. Arsenate reversible transport via symport (periplasm), no gene assigned.
- Arsenate [cytosol] + Sodium [periplasm] → Sodium [cytosol] + Arsenate [periplasm]. Arsenate transporter via sodium antiport (periplasm), encoded by WP_093396084.1.
- 1,5-Diaminopentane [cytosol] + H+ [periplasm] + L-Lysine [periplasm] → H+ [cytosol] + L-Lysine [cytosol] + 1,5-Diaminopentane [periplasm]. Lysine/Cadaverine antiporter (periplasm), no gene assigned.
- L-Lysine [cytosol] + H+ [periplasm] → H+ [cytosol] + L-Lysine [periplasm]. L-lysine transport out via proton antiport (cytoplasm to periplasm), encoded by WP_093397336.1.
- ATP [cytosol] + H2O [cytosol] + L-Lysine [periplasm] → ADP [cytosol] + H+ [cytosol] + L-Lysine [cytosol] + Phosphate [cytosol]. L-lysine transport via ABC system (periplasm) (EC 3.6.3.21), encoded by WP_093396828.1 and WP_093396831.1 and WP_093396834.1 and WP_093396837.1.
- ATP [cytosol] + H2O [cytosol] + L-Threonine [periplasm] → ADP [cytosol] + H+ [cytosol] + Phosphate [cytosol] + L-Threonine [cytosol]. L-threonine transport via ABC system (periplasm), encoded by WP_093391654.1 and WP_093391655.1 and WP_093391656.1 and WP_093391657.1 and WP_093397309.1.
- L-Threonine [cytosol] + H+ [periplasm] → H+ [cytosol] + L-Threonine [periplasm]. L-threonine efflux transport via proton antiport (periplasm), encoded by WP_093395087.1.

Subsystem: Transport, Inner Membrane